MapMan bin: Carbohydrate metabolism > starch metabolism > biosynthesis > ADP-glucose pyrophosphorylase
Species: Calamus simplicifolius
Database: MapMan bin assignment (PLAZA 5.0)
Identifier: 3.2.2.3
Parent bin: Carbohydrate metabolism > starch metabolism > biosynthesis

Genes assigned to this bin (6):
CALSI_Maker00002433, CALSI_Maker00010178, CALSI_Maker00019714, CALSI_Maker00021098, CALSI_Maker00026569, CALSI_Maker00032047
